Starch and sucrose metabolism - Solitalea lacus
KEGG pathway slas00500
Organism: Solitalea lacus (Prokaryotes > Bacteria > Bacteroidota > Solitalea)
The steps and any description are KEGG's general ones. This genome's genes are matched to them by orthology.
Class: Metabolism > Carbohydrate metabolism

Reactions:
- ADP-glucose => Amylose. ADP-glucose + Amylose <=> ADP + Amylose (R02421, EC 2.4.1.21). Catalysed by starch synthase: L2B55_00030.
- Amylose <=> Starch (R02110, EC 2.4.1.18). Catalysed by 1,4-alpha-glucan branching enzyme: glgB (L2B55_06240).
- D-Glucose 1-phosphate => CDP-glucose. CTP + D-Glucose 1-phosphate <=> Diphosphate + CDP-glucose (R00956, EC 2.7.7.33). Catalysed by glucose-1-phosphate cytidylyltransferase: rfbF (L2B55_03465).
- D-Glucose => D-Glucose 6-phosphate. ATP + D-Glucose <=> ADP + D-Glucose 6-phosphate (R00299, EC 2.7.1.2). Catalysed by glucokinase: L2B55_17540.
- alpha,alpha-Trehalose => D-Glucose. alpha,alpha-Trehalose + H2O <=> 2 D-Glucose (R00010, EC 3.2.1.28). Catalysed by alpha,alpha-trehalase: treF (L2B55_14965).
- beta-D-Glucose 1-phosphate <=> D-Glucose 6-phosphate (R11310, EC 5.4.2.6). Catalysed by beta-phosphoglucomutase: pgmB (L2B55_06195).
- D-Glucose 6-phosphate <=> D-Fructose 6-phosphate (R00771, EC 5.3.1.9). Catalysed by glucose-6-phosphate isomerase: pgi (L2B55_16530); glucose/mannose-6-phosphate isomerase: L2B55_03395.
- UDP-glucose + D-Glucose 6-phosphate => alpha,alpha'-Trehalose 6-phosphate. UDP-glucose + alpha-D-Glucose 6-phosphate <=> UDP + alpha,alpha'-Trehalose 6-phosphate (R02737, EC 2.4.1.15). Catalysed by trehalose 6-phosphate synthase/phosphatase: L2B55_09755.
- alpha,alpha'-Trehalose 6-phosphate => alpha,alpha-Trehalose. alpha,alpha'-Trehalose 6-phosphate + H2O <=> alpha,alpha-Trehalose + Orthophosphate (R02778, EC 3.1.3.12). Catalysed by trehalose 6-phosphate synthase/phosphatase: L2B55_09755.
- Cellobiose => D-Glucose. Cellobiose + H2O <=> 2 D-Glucose (R00306, EC 3.2.1.21). Catalysed by beta-glucosidase: L2B55_06585, L2B55_09020, L2B55_09995, L2B55_14505.
- Cellulose => Cellodextrin. Cellulose + H2O <=> Cellulose + Cellodextrin (R11307, EC 3.2.1.4). Catalysed by endoglucanase: L2B55_17195.
- Cellodextrin => Cellobiose + D-Glucose. Cellodextrin + (n-2) H2O <=> (n-2) D-Glucose + Cellobiose (R02887, EC 3.2.1.21). Catalysed by beta-glucosidase: L2B55_06585, L2B55_09020, L2B55_09995, L2B55_14505.
- Cellodextrin <=> Cellobiose (R11308, EC 3.2.1.4). Catalysed by endoglucanase: L2B55_17195.
- Maltose => D-Glucose. Maltose + H2O <=> 2 D-Glucose (R00028, EC 3.2.1.20). Catalysed by alpha-glucosidase: L2B55_06200, L2B55_16905.
- Sucrose => D-Glucose + D-Fructose. Sucrose + H2O <=> D-Fructose + D-Glucose (R00801, EC 3.2.1.20). Catalysed by alpha-glucosidase: L2B55_06200, L2B55_16905.
- beta-D-Glucoside => D-Glucose. beta-D-Glucoside + H2O <=> D-Glucose + ROH (R03527, EC 3.2.1.21). Catalysed by beta-glucosidase: L2B55_06585, L2B55_09020, L2B55_09995, L2B55_14505.
